S-adenosyl-L-methionine biosynthesis in Muntiacus reevesi

Class: Amino-acid biosynthesis. Proteins placed by automatic annotation (unreviewed entries).

Sub-pathway: S-adenosyl-L-methionine from L-methionine
Step 1 of 1: methionine adenosyltransferase (EC 2.5.1.6). Genes: FD755_009098 (A0A5J5MM33), FD755_004042 (A0A5J5MPW2)
  L-methionine + ATP + H2O = S-adenosyl-L-methionine + phosphate + diphosphate [RHEA:21080]

Not placed at a step:
Other members. Genes: FD755_002684 (A0A5J5N507)
